A KEGG organism pathway
Organism: Arboribacterium acericorticis IAD-21
Derived from the reference map by orthology, which does not show that the pathway is active here.
Only part of this genome's gene assignments is listed here.

Reactions:
GTP => 2,5-Diamino-6-(5-phospho-D-ribosylamino)pyrimidin-4(3H)-one. GTP + 4 H2O <=> Formate + 2,5-Diamino-6-(5-phospho-D-ribosylamino)pyrimidin-4(3H)-one + 2 Orthophosphate (R00425, EC 3.5.4.25). Catalysed by 3,4-dihydroxy 2-butanone 4-phosphate synthase / GTP cyclohydrolase II: ribBA_1 (IAD21_02173), ribBA_2 (IAD21_06368).
7-Carboxy-7-carbaguanine => 7-Cyano-7-carbaguanine. 2 ATP + Ammonia + 7-Carboxy-7-carbaguanine <=> 2 AMP + 2 Diphosphate + 7-Cyano-7-carbaguanine (R09978, EC 6.3.4.20). Catalysed by 7-cyano-7-deazaguanine synthase: queC_1 (IAD21_02511), queC_2 (IAD21_03701).

The pathway described above: Folate biosynthesis - Arboribacterium acericorticis IAD-21
KEGG pathway aacr00790
Class: Metabolism > Metabolism of cofactors and vitamins
